L-lysine biosynthesis via DAP pathway in Agathobacter ruminis

Class: Amino-acid biosynthesis. Proteins placed by automatic annotation (unreviewed entries).

Sub-pathway: (S)-tetrahydrodipicolinate from L-aspartate
Step 1 of 4: aspartate kinase (EC 2.7.2.4). Genes: CSX02_12465 (A0A2G3DZC7)
  L-aspartate + ATP = 4-phospho-L-aspartate + ADP [RHEA:23776]
Step 3 of 4: 4-hydroxy-tetrahydrodipicolinate synthase (EC 4.3.3.7). Genes: dapA (CSX02_11780, A0A2G3E0P0)
  L-aspartate 4-semialdehyde + pyruvate = (2S,4S)-4-hydroxy-2,3,4,5-tetrahydrodipicolinate + H2O + H(+) [RHEA:34171]
Step 4 of 4: 4-hydroxy-tetrahydrodipicolinate reductase (EC 1.17.1.8). Genes: dapB (CSX02_11775, A0A2G3E0D5)
  (S)-2,3,4,5-tetrahydrodipicolinate + NADP(+) + H2O = (2S,4S)-4-hydroxy-2,3,4,5-tetrahydrodipicolinate + NADPH + H(+) [RHEA:35331]
  (S)-2,3,4,5-tetrahydrodipicolinate + NAD(+) + H2O = (2S,4S)-4-hydroxy-2,3,4,5-tetrahydrodipicolinate + NADH + H(+) [RHEA:35323]

Sub-pathway: DL-2,6-diaminopimelate from (S)-tetrahydrodipicolinate
Step 1 of 1: diaminopimelate dehydrogenase (EC 1.4.1.16). Genes: CSX02_04300 (A0A2G3E4V0)
  meso-2,6-diaminopimelate + NADP(+) + H2O = (S)-2-amino-6-oxoheptanedioate + NH4(+) + NADPH + H(+) [RHEA:13561]

Sub-pathway: LL-2,6-diaminopimelate from (S)-tetrahydrodipicolinate (aminotransferase route)
Step 1 of 1: LL-diaminopimelate aminotransferase (EC 2.6.1.83). Genes: dapL (CSX02_11795, A0A2G3E0B4)
  (2S,6S)-2,6-diaminopimelate + 2-oxoglutarate = (S)-2,3,4,5-tetrahydrodipicolinate + L-glutamate + H2O + H(+) [RHEA:23988]

Sub-pathway: DL-2,6-diaminopimelate from LL-2,6-diaminopimelate
Step 1 of 1: diaminopimelate epimerase (EC 5.1.1.7). Genes: dapF (CSX02_10470, A0A2G3E1A1)
  (2S,6S)-2,6-diaminopimelate = meso-2,6-diaminopimelate [RHEA:15393]
